Pathway: ErbB signaling pathway - Anguilla rostrata (American eel)
KEGG pathway arot04012
Organism: Anguilla rostrata (American eel) (Eukaryotes > Animals > Fishes > other Teleostei)
Genes are placed on KEGG's reference pathway by orthology. The organism may not use every step.
Class: Environmental Information Processing > Signal transduction

The ErbB family of receptor tyrosine kinases (RTKs) couples binding of extracellular growth factor ligands to intracellular signaling pathways regulating diverse biologic responses, including proliferation, differentiation, cell motility, and survival. Ligand binding to the four closely related members of this RTK family -epidermal growth factor receptor (EGFR, also known as ErbB-1 or HER1), ErbB-2 (HER2), ErbB-3 (HER3), and ErbB-4 (HER4)-induces the formation of receptor homo- and heterodimers and the activation of the intrinsic kinase domain, resulting in phosphorylation on specific tyrosine residues (pY) within the cytoplasmic tail. Signaling effectors containing binding pockets for pY-containing peptides are recruited to activated receptors and induce the various signaling pathways. The Shc- and/or Grb2-activated mitogen-activated protein kinase (MAPK) pathway is a common target downstream of all ErbB receptors. Similarly, the phosphatidylinositol-3-kinase (PI-3K) pathway is directly or indirectly activated by most ErbBs. Several cytoplasmic docking proteins appear to be recruited by specific ErbB receptors and less exploited by others. These include the adaptors Crk, Nck, the phospholipase C gamma (PLCgamma), the intracellular tyrosine kinase Src, or the Cbl E3 ubiquitin protein ligase.

Interactions and regulation (reference wiring, genes placed by orthology):
* Key: -> activation, -| inhibition, => induced expression, =| repressed expression, --- binding, -+- dissociation, ..> indirect effect, -/- lost interaction, ... state change.
* tgfa -> egfra/135252421 [EGFR]
* egfra/135252421 [EGFR] -> plcg1/plcg2/135254174 [PLCG1]; stat5a; crk; shc1 group (shc1, shc2, shc3, 135261879 [SHC1], 135255391 [SHC4]) (phosphorylation)
* egfra/135252421 [EGFR] -> src/135238406 [SRC]; 135243201 [GRB2]
* plcg1/plcg2/135254174 [PLCG1] is linked to 135263599 [CAMK2] via D-myo-Inositol 1,4,5-trisphosphate
* plcg1/plcg2/135254174 [PLCG1] is linked to prkcba group (prkcba, prkcg, 135249032 [PRKCA], 135243089 [PRKCB]) via Diacylglycerol
* crk -> abl1/abl2/135265178 [ABL1]
* shc1 group -> 135243201 [GRB2]
* 135243201 [GRB2] -> sos2/135245017 [SOS]
* sos2/135245017 [SOS] -> nras/zgc:55558/135246137 [KRAS]
* nras/zgc:55558/135246137 [KRAS] -> braf group (braf, raf1b, araf, 135258771 [BRAF])
* braf group -> map2k1/map2k2b/map2k2a (phosphorylation)
* map2k1/map2k2b/map2k2a -> mapk1/mapk3/135249216 [ERK] (phosphorylation)
* mapk1/mapk3/135249216 [ERK] -> elk1 (phosphorylation)
* 135243201 [GRB2] -> gab1
* gab1 -> pik3cb group (pik3cb, pik3cd, pik3r1, pik3r2, pik3r3b, zgc:158659, 135252166 [PIK3CA_B_D], 135256812 [PIK3CA_B_D], 135233538 [PIK3R1_2_3], 135258139 [PIK3R1_2_3])
* pik3cb group is linked to 135257110 [AKT] via Phosphatidylinositol-3,4,5-trisphosphate
* 135257110 [AKT] -> mtor (phosphorylation)
* 135257110 [AKT] -| gsk3ba/135240557 [GSK3B]; cdkn1a/cdkn1d (phosphorylation)
* mtor -> rps6kb1a/135237059 [RPS6KB]/135254601 [RPS6KB] (phosphorylation)
* egfra/135252421 [EGFR] -> plcg1/plcg2/135254174 [PLCG1]; cbl group (cbl, cblb, 135263213 [CBL], 135236764 [CBLB]); stat5a; crk (phosphorylation)
* egfra/135252421 [EGFR] -> src/135238406 [SRC]; 135243201 [GRB2]
* egfra/135252421 [EGFR] ..> nck1b/135256690 [NCK1]
* nck1b/135256690 [NCK1] -> pak1 group (pak1, pak2b, pak5, 135263172 [PAK1], 135256759 [PAK2], 135250100 [PAK3], 135262580 [PAK3], 135250060 [PAK6])
* pak1 group ..> map2k7
* map2k7 -> mapk10 group (mapk10, mapk8a, mapk8b, mapk9, 135263627 [JNK]) (phosphorylation)
* mapk10 group -> june/jun; elk1 (phosphorylation)
* 135233505 [EREG] -> egfra/135252421 [EGFR]; 135251772 [ERBB4]
* 135251772 [ERBB4] -> shc1 group (phosphorylation)
* 135251772 [ERBB4] -> 135243201 [GRB2]; pik3cb group
* 135251772 [ERBB4] -> stat5a (phosphorylation)
* erbb2 -> shc1 group (phosphorylation)
* erbb2 -> 135243201 [GRB2]
* nrg2a/135250019 [NRG2] -> 135237602 [ERBB3]; 135251772 [ERBB4]
* 135237602 [ERBB3] -> pik3cb group
* the complex of 135237602 [ERBB3] + erbb2 -> shc1 group (phosphorylation)
* the complex of 135237602 [ERBB3] + erbb2 -> 135243201 [GRB2]
* 135242310 [NRG4] -> 135251772 [ERBB4]
* the complex of 135251772 [ERBB4] + erbb2 -> shc1 group (phosphorylation)
* the complex of 135251772 [ERBB4] + erbb2 -> 135243201 [GRB2]; pik3cb group

Genes:
* pik3cb (135237013): phosphatidylinositol-4,5-bisphosphate 3-kinase catalytic subunit alpha/beta/delta [K00922; EC 2.7.1.153]
* pik3cd (135237305): phosphatidylinositol-4,5-bisphosphate 3-kinase catalytic subunit alpha/beta/delta [K00922; EC 2.7.1.153]
* zgc:158659 (135251534): phosphatidylinositol-4,5-bisphosphate 3-kinase catalytic subunit alpha/beta/delta [K00922; EC 2.7.1.153]
* 135252166: phosphatidylinositol-4,5-bisphosphate 3-kinase catalytic subunit alpha/beta/delta [K00922; EC 2.7.1.153]
* 135256812: phosphatidylinositol-4,5-bisphosphate 3-kinase catalytic subunit alpha/beta/delta [K00922; EC 2.7.1.153]
* plcg1 (135234221): phosphatidylinositol phospholipase C, gamma-1 [K01116; EC 3.1.4.11]
* 135254174: phosphatidylinositol phospholipase C, gamma-1 [K01116; EC 3.1.4.11]
* 135233538: phosphoinositide-3-kinase regulatory subunit alpha/beta/delta [K02649]
* pik3r1 (135240152): phosphoinositide-3-kinase regulatory subunit alpha/beta/delta [K02649]
* pik3r2 (135252864): phosphoinositide-3-kinase regulatory subunit alpha/beta/delta [K02649]
* pik3r3b (135253833): phosphoinositide-3-kinase regulatory subunit alpha/beta/delta [K02649]
* 135258139: phosphoinositide-3-kinase regulatory subunit alpha/beta/delta [K02649]
* 135249032: classical protein kinase C alpha type [K02677; EC 2.7.11.13]
* 135240557: glycogen synthase kinase 3 beta [K03083; EC 2.7.11.26]
* gsk3ba (135251851): glycogen synthase kinase 3 beta [K03083; EC 2.7.11.26]
* 135245017: son of sevenless [K03099]
* sos2 (135247428): son of sevenless [K03099]
* 135252421: epidermal growth factor receptor [K04361; EC 2.7.10.1]
* egfra (135261047): epidermal growth factor receptor [K04361; EC 2.7.10.1]
* 135243201: growth factor receptor-bound protein 2 [K04364]
* braf (135245845): B-Raf proto-oncogene serine/threonine-protein kinase [K04365; EC 2.7.11.1]
* 135258771: B-Raf proto-oncogene serine/threonine-protein kinase [K04365; EC 2.7.11.1]
* raf1b (135238146): RAF proto-oncogene serine/threonine-protein kinase [K04366; EC 2.7.11.1]
* map2k1 (135242288): mitogen-activated protein kinase kinase 1 [K04368; EC 2.7.12.2]
* map2k2b (135251272): mitogen-activated protein kinase kinase 2 [K04369; EC 2.7.12.2]
* map2k2a (135252337): mitogen-activated protein kinase kinase 2 [K04369; EC 2.7.12.2]
* mapk1 (135233693): mitogen-activated protein kinase 1/3 [K04371; EC 2.7.11.24]
* mapk3 (135244003): mitogen-activated protein kinase 1/3 [K04371; EC 2.7.11.24]
* 135249216: mitogen-activated protein kinase 1/3 [K04371; EC 2.7.11.24]
* elk1 (135235271): ETS domain-containing protein Elk-1 [K04375]
* pak1 (135236003): p21-activated kinase 1 [K04409; EC 2.7.11.1]
* 135263172: p21-activated kinase 1 [K04409; EC 2.7.11.1]
* pak2b (135253308): p21-activated kinase 2 [K04410; EC 2.7.11.1]
* 135256759: p21-activated kinase 2 [K04410; EC 2.7.11.1]
* map2k7 (135248967): mitogen-activated protein kinase kinase 7 [K04431; EC 2.7.12.2]
* crk (135262559): adapter molecule crk [K04438]
* mapk10 (135240011): mitogen-activated protein kinase 8/9/10 (c-Jun N-terminal kinase) [K04440; EC 2.7.11.24]
* mapk8a (135245359): mitogen-activated protein kinase 8/9/10 (c-Jun N-terminal kinase) [K04440; EC 2.7.11.24]
* mapk8b (135247410): mitogen-activated protein kinase 8/9/10 (c-Jun N-terminal kinase) [K04440; EC 2.7.11.24]
* mapk9 (135249826): mitogen-activated protein kinase 8/9/10 (c-Jun N-terminal kinase) [K04440; EC 2.7.11.24]
* 135263627: mitogen-activated protein kinase 8/9/10 (c-Jun N-terminal kinase) [K04440; EC 2.7.11.24]
* june (135239539): transcription factor AP-1 [K04448]
* jun (135253802): transcription factor AP-1 [K04448]
* 135257110: RAC-alpha serine/threonine-protein kinase-like [K04456; EC 2.7.11.1]
* 135263599: calcium/calmodulin-dependent protein kinase type II subunit alpha-like [K04515; EC 2.7.11.17]
* 135237059: ribosomal protein S6 kinase beta [K04688; EC 2.7.11.1]
* 135254601: ribosomal protein S6 kinase beta [K04688; EC 2.7.11.1]
* rps6kb1a (135263862): ribosomal protein S6 kinase beta [K04688; EC 2.7.11.1]
* cbl (135236515): E3 ubiquitin-protein ligase CBL [K04707; EC 2.3.2.27]
* 135263213: E3 ubiquitin-protein ligase CBL [K04707; EC 2.3.2.27]
* erbb2 (135247979): receptor tyrosine-protein kinase erbB-2 [K05083; EC 2.7.10.1]
* 135237602: receptor tyrosine-protein kinase erbB-3-like isoform X1 [K05084; EC 2.7.10.1]
* 135251772: receptor tyrosine-protein kinase erbB-4-like isoform X1 [K05085; EC 2.7.10.1]
* 135250019: neuregulin 2 [K05456]
* nrg2a (135263575): neuregulin 2 [K05456]
* 135242310: neuregulin 4 [K05458]
* src (135234511): tyrosine-protein kinase Src [K05704; EC 2.7.10.2]
* 135238406: tyrosine-protein kinase Src [K05704; EC 2.7.10.2]
* 135250100: serine/threonine-protein kinase PAK 3-like isoform X1 [K05733; EC 2.7.11.1]
* 135262580: serine/threonine-protein kinase PAK 3 isoform X1 [K05733; EC 2.7.11.1]
* 135250060: p21-activated kinase 6 [K05735; EC 2.7.11.1]
* pak5 (135257726): p21-activated kinase 5 [K05736; EC 2.7.11.1]
* plcg2 (135254915): phosphatidylinositol phospholipase C, gamma-2 [K05859; EC 3.1.4.11]
* 135261879: SHC-transforming protein 1 [K06279]
* shc1 (135265022): SHC-transforming protein 1 [K06279]
* abl1 (135238980): abelson tyrosine-protein kinase 1 [K06619; EC 2.7.10.2]
* 135265178: abelson tyrosine-protein kinase 1 [K06619; EC 2.7.10.2]
* cdkn1a (135237847): cyclin-dependent kinase inhibitor 1A [K06625]
* cdkn1d (135259235): cyclin-dependent kinase inhibitor 1A [K06625]
* mtor (135235053): serine/threonine-protein kinase mTOR [K07203; EC 2.7.11.1]
* nck1b (135253253): NCK adaptor protein 1 [K07365]
* 135256690: NCK adaptor protein 1 [K07365]
* zgc:55558 (135243146): GTPase KRas [K07827]
* 135246137: GTPase KRas [K07827]
* nras (135235302): GTPase NRas [K07828]
* tgfa (135233798): transforming growth factor, alpha [K08774]
* araf (135234757): A-Raf proto-oncogene serine/threonine-protein kinase [K08845; EC 2.7.11.1]
* abl2 (135253696): abelson tyrosine-protein kinase 2 [K08887; EC 2.7.10.2]
* gab1 (135260126): GRB2-associated-binding protein 1 [K09593]
* 135233505: epiregulin [K09784]
* stat5a (135247872): signal transducer and activator of transcription 5B [K11224]
* shc2 (135252364): SHC-transforming protein 2 [K17447]
* shc3 (135239495): SHC-transforming protein 3 [K17448]
* 135255391: SHC-transforming protein 4 [K17449]
* 135243089: classical protein kinase C beta type [K19662; EC 2.7.11.13]
* prkcba (135248252): classical protein kinase C beta type [K19662; EC 2.7.11.13]
* prkcg (135240194): classical protein kinase C gamma type [K19663; EC 2.7.11.13]
* 135236764: E3 ubiquitin-protein ligase CBL-B [K22517; EC 2.3.2.27]
* cblb (135263314): E3 ubiquitin-protein ligase CBL-B [K22517; EC 2.3.2.27]
